Cyanoamino acid metabolism - Pseudomonas oryzihabitans PRS08-11306
KEGG pathway ppsl00460
Organism: Pseudomonas oryzihabitans PRS08-11306 (Prokaryotes > Bacteria > other Gammaproteobacteria > Pseudomonas)
Derived from the reference map by orthology, which does not show that the pathway is active here.
Class: Metabolism > Metabolism of other amino acids

Reactions
- Formamide => Ammonia. Formamide + H2O <=> Formate + Ammonia (R00524, EC 3.5.1.49). Catalysed by formamidase: BJP27_01965.
- L-Asparagine => L-Aspartate. L-Asparagine + H2O <=> L-Aspartate + Ammonia (R00485, EC 3.5.1.1). Catalysed by L-asparaginase: BJP27_14500.
- 3-Cyano-L-alanine => gamma-Glutamyl-beta-cyanoalanine. 3-Cyano-L-alanine + L-Glutamate <=> gamma-Glutamyl-beta-cyanoalanine + H2O (R03970, EC 2.3.2.2). Catalysed by gamma-glutamyltranspeptidase / glutathione hydrolase: BJP27_02670, BJP27_03590, BJP27_16970.
- 3-Aminopropiononitrile => gamma-Glutamyl-beta-aminopropiononitrile. 3-Aminopropiononitrile + L-Glutamate <=> gamma-Glutamyl-beta-aminopropiononitrile + H2O (R03971, EC 2.3.2.2). Catalysed by gamma-glutamyltranspeptidase / glutathione hydrolase: BJP27_02670, BJP27_03590, BJP27_16970.
- Dhurrin => (S)-4-Hydroxymandelonitrile. Dhurrin + H2O <=> (S)-4-Hydroxymandelonitrile + beta-D-Glucose (R10035, EC 3.2.1.21). Catalysed by beta-glucosidase: BJP27_20270.
- Glycine <=> L-Serine. 5,10-Methylenetetrahydrofolate + Glycine + H2O <=> Tetrahydrofolate + L-Serine (R00945, EC 2.1.2.1). Catalysed by glycine hydroxymethyltransferase: glyA (BJP27_14740), glyA (BJP27_17960).
- Prunasin => Mandelonitrile. Prunasin + H2O <=> Mandelonitrile + D-Glucose (R02558, EC 3.2.1.21). Catalysed by beta-glucosidase: BJP27_20270.
- Amygdalin => Prunasin. Prunasin + D-Glucose <=> Amygdalin + H2O (R02985, EC 3.2.1.21). Catalysed by beta-glucosidase: BJP27_20270.
- Lotaustralin => (2R)-2-Hydroxy-2-methylbutanenitrile. Lotaustralin + H2O <=> (2R)-2-Hydroxy-2-methylbutanenitrile + beta-D-Glucose (R10039, EC 3.2.1.21). Catalysed by beta-glucosidase: BJP27_20270.
- Linamarin => Acetone cyanohydrin. Linamarin + H2O <=> Acetone cyanohydrin + beta-D-Glucose (R10040, EC 3.2.1.21). Catalysed by beta-glucosidase: BJP27_20270.
